Purine metabolism - Ornithodoros turicata (relapsing fever tick)
KEGG pathway oti00230
Organism: Ornithodoros turicata (relapsing fever tick) (Eukaryotes > Animals > other Arthropods > Chelicerates)
Derived from the reference map by orthology, which does not show that the pathway is active here.
Only part of this genome's gene assignments is listed here.
Class: Metabolism > Nucleotide metabolism

De novo purine biosynthesis, PRPP + glutamine => IMP (module M00048, complete in this genome)
1. 5-Phospho-alpha-D-ribose 1-diphosphate + L-Glutamine => 5-Phosphoribosylamine. 5-Phosphoribosylamine + Diphosphate + L-Glutamate <=> L-Glutamine + 5-Phospho-alpha-D-ribose 1-diphosphate + H2O (R01072, EC 2.4.2.14). Catalysed by amidophosphoribosyltransferase: 135394983.
2. 5-Phosphoribosylamine => 5'-Phosphoribosylglycinamide. ATP + 5-Phosphoribosylamine + Glycine <=> ADP + Orthophosphate + 5'-Phosphoribosylglycinamide (R04144, EC 6.3.4.13). Catalysed by phosphoribosylamine--glycine ligase / phosphoribosylglycinamide formyltransferase / phosphoribosylformylglycinamidine cyclo-ligase: Gart (135401282).
3. 5'-Phosphoribosylglycinamide => 5'-Phosphoribosyl-N-formylglycinamide. 10-Formyltetrahydrofolate + 5'-Phosphoribosylglycinamide <=> Tetrahydrofolate + 5'-Phosphoribosyl-N-formylglycinamide (R04325, EC 2.1.2.2). Catalysed by phosphoribosylamine--glycine ligase / phosphoribosylglycinamide formyltransferase / phosphoribosylformylglycinamidine cyclo-ligase: Gart.
4. 5'-Phosphoribosyl-N-formylglycinamide => 2-(Formamido)-N1-(5'-phosphoribosyl)acetamidine. ATP + 5'-Phosphoribosyl-N-formylglycinamide + L-Glutamine + H2O <=> ADP + Orthophosphate + 2-(Formamido)-N1-(5'-phosphoribosyl)acetamidine + L-Glutamate (R04463, EC 6.3.5.3). Catalysed by phosphoribosylformylglycinamidine synthase: Pfas (135394839).
5. 2-(Formamido)-N1-(5'-phosphoribosyl)acetamidine => Aminoimidazole ribotide. ATP + 2-(Formamido)-N1-(5'-phosphoribosyl)acetamidine <=> ADP + Orthophosphate + Aminoimidazole ribotide (R04208, EC 6.3.3.1). Catalysed by phosphoribosylamine--glycine ligase / phosphoribosylglycinamide formyltransferase / phosphoribosylformylglycinamidine cyclo-ligase: Gart.
6. Aminoimidazole ribotide => 5-Carboxyamino-1-(5-phospho-D-ribosyl)imidazole. Reaction R07404.
7. 5-Carboxyamino-1-(5-phospho-D-ribosyl)imidazole <=> 1-(5-Phospho-D-ribosyl)-5-amino-4-imidazolecarboxylate. Reaction R07405.
  Alternative to steps 6-7: Aminoimidazole ribotide <=> 1-(5-Phospho-D-ribosyl)-5-amino-4-imidazolecarboxylate. 1-(5-Phospho-D-ribosyl)-5-amino-4-imidazolecarboxylate <=> Aminoimidazole ribotide + CO2 (R04209, EC 4.1.1.21). Catalysed by phosphoribosylaminoimidazole carboxylase / phosphoribosylaminoimidazole-succinocarboxamide synthase: Paics (135394985).
8. 1-(5-Phospho-D-ribosyl)-5-amino-4-imidazolecarboxylate <=> 1-(5'-Phosphoribosyl)-5-amino-4-(N-succinocarboxamide)-imidazole. ATP + 1-(5-Phospho-D-ribosyl)-5-amino-4-imidazolecarboxylate + L-Aspartate <=> ADP + Orthophosphate + 1-(5'-Phosphoribosyl)-5-amino-4-(N-succinocarboxamide)-imidazole (R04591, EC 6.3.2.6). Catalysed by phosphoribosylaminoimidazole carboxylase / phosphoribosylaminoimidazole-succinocarboxamide synthase: Paics.
9. 1-(5'-Phosphoribosyl)-5-amino-4-(N-succinocarboxamide)-imidazole <=> 1-(5'-Phosphoribosyl)-5-amino-4-imidazolecarboxamide. 1-(5'-Phosphoribosyl)-5-amino-4-(N-succinocarboxamide)-imidazole <=> Fumarate + 1-(5'-Phosphoribosyl)-5-amino-4-imidazolecarboxamide (R04559, EC 4.3.2.2). Catalysed by adenylosuccinate lyase: Adsl (135391365).
10. 1-(5'-Phosphoribosyl)-5-amino-4-imidazolecarboxamide => 1-(5'-Phosphoribosyl)-5-formamido-4-imidazolecarboxamide. 10-Formyltetrahydrofolate + 1-(5'-Phosphoribosyl)-5-amino-4-imidazolecarboxamide <=> Tetrahydrofolate + 1-(5'-Phosphoribosyl)-5-formamido-4-imidazolecarboxamide (R04560, EC 2.1.2.3). Catalysed by phosphoribosylaminoimidazolecarboxamide formyltransferase / IMP cyclohydrolase: 135386381.
11. 1-(5'-Phosphoribosyl)-5-formamido-4-imidazolecarboxamide <=> IMP. IMP + H2O <=> 1-(5'-Phosphoribosyl)-5-formamido-4-imidazolecarboxamide (R01127, EC 3.5.4.10). Catalysed by phosphoribosylaminoimidazolecarboxamide formyltransferase / IMP cyclohydrolase: 135386381.

Guanine ribonucleotide biosynthesis, IMP => GDP,GTP (module M00050, complete in this genome)
1. IMP => Xanthosine 5'-phosphate. IMP + NAD+ + H2O <=> Xanthosine 5'-phosphate + NADH + H+ (R01130, EC 1.1.1.205). Catalysed by IMP dehydrogenase: ras (135388322).
2. Xanthosine 5'-phosphate => GMP. ATP + Xanthosine 5'-phosphate + Ammonia <=> AMP + Diphosphate + GMP (R01230, EC 6.3.5.2). Catalysed by GMP synthase (glutamine-hydrolysing): bur (135370910). Alternatively: ATP + Xanthosine 5'-phosphate + L-Glutamine + H2O <=> AMP + Diphosphate + GMP + L-Glutamate (R01231, EC 6.3.5.2). Catalysed by GMP synthase (glutamine-hydrolysing): bur.
3. GMP <=> GDP. ATP + GMP <=> ADP + GDP (R00332, EC 2.7.4.8). Catalysed by guanylate kinase: 135377496.
4. GDP <=> GTP. ATP + GDP <=> ADP + GTP (R00330, EC 2.7.4.6). Catalysed by nucleoside-diphosphate kinase: 135393308.

Deoxyribonucleotide biosynthesis, ADP/GDP/CDP/UDP => dATP/dGTP/dCTP/dUTP (module M00053, complete in this genome)
1. ADP => dADP. dADP + Thioredoxin disulfide + H2O <=> Thioredoxin + ADP (R02017, EC 1.17.4.1). Catalysed by ribonucleoside-diphosphate reductase subunit M1: RnrL (135394761); ribonucleoside-diphosphate reductase subunit M2: RnrS (135398851).
2. dADP <=> dATP. ATP + dADP <=> ADP + dATP (R01137, EC 2.7.4.6). Catalysed by nucleoside-diphosphate kinase: 135393308.
3. New starting compound: GDP => dGDP. dGDP + Thioredoxin disulfide + H2O <=> GDP + Thioredoxin (R02019, EC 1.17.4.1). Catalysed by ribonucleoside-diphosphate reductase subunit M1: RnrL; ribonucleoside-diphosphate reductase subunit M2: RnrS.
4. dGDP <=> dGTP. ATP + dGDP <=> ADP + dGTP (R01857, EC 2.7.4.6). Catalysed by nucleoside-diphosphate kinase: 135393308.
5. New starting compound: CDP => dCDP. dCDP + Thioredoxin disulfide + H2O <=> Thioredoxin + CDP (R02024, EC 1.17.4.1). Catalysed by ribonucleoside-diphosphate reductase subunit M1: RnrL; ribonucleoside-diphosphate reductase subunit M2: RnrS.
6. dCDP => dCTP. ATP + dCDP <=> ADP + dCTP (R02326, EC 2.7.4.6). Catalysed by nucleoside-diphosphate kinase: 135393308.
7. New starting compound: UDP => dUDP. dUDP + Thioredoxin disulfide + H2O <=> Thioredoxin + UDP (R02018, EC 1.17.4.1). Catalysed by ribonucleoside-diphosphate reductase subunit M1: RnrL; ribonucleoside-diphosphate reductase subunit M2: RnrS.
8. dUDP => dUTP. ATP + dUDP <=> ADP + dUTP (R02331, EC 2.7.4.6). Catalysed by nucleoside-diphosphate kinase: 135393308.

Adenine ribonucleotide biosynthesis, IMP => ADP,ATP (module M00049, partly present)
1. IMP => N6-(1,2-Dicarboxyethyl)-AMP. Reaction R01135.
2. N6-(1,2-Dicarboxyethyl)-AMP => AMP. N6-(1,2-Dicarboxyethyl)-AMP <=> Fumarate + AMP (R01083, EC 4.3.2.2). Catalysed by adenylosuccinate lyase: Adsl.
3. AMP <=> ADP. Reaction R00127 or R00333.
4. ADP <=> ATP. ATP + NDP <=> ADP + Nucleoside triphosphate (R00331, EC 2.7.4.6). Catalysed by nucleoside-diphosphate kinase: 135393308.

Guanine ribonucleotide degradation, GMP => Urate (module M00959, partly present)
1. GMP => Guanosine. GMP + H2O <=> Guanosine + Orthophosphate (R01227, EC 3.1.3.5). Catalysed by 5'-nucleotidase: 135378466.
2. Guanosine <=> Guanine. Guanosine + Orthophosphate <=> Guanine + alpha-D-Ribose 1-phosphate (R02147, EC 2.4.2.1). Catalysed by purine-nucleoside phosphorylase: 135378436.
3. Guanine => Xanthine. Reaction R01676.
4. Xanthine => Urate. Reaction R02103 or R02107.

Further reactions
  IMP => Inosine. IMP + H2O <=> Inosine + Orthophosphate (R01126, EC 3.1.3.5). Catalysed by 5'-nucleotidase: 135378466.
  AMP => Adenosine. AMP + H2O <=> Adenosine + Orthophosphate (R00183, EC 3.1.3.5). Catalysed by 5'-nucleotidase: 135378466.
  Inosine <=> Hypoxanthine. Inosine + Orthophosphate <=> Hypoxanthine + alpha-D-Ribose 1-phosphate (R01863, EC 2.4.2.1). Catalysed by purine-nucleoside phosphorylase: 135378436.
  D-Ribose 5-phosphate => 5-Phospho-alpha-D-ribose 1-diphosphate. ATP + D-Ribose 5-phosphate <=> AMP + 5-Phospho-alpha-D-ribose 1-diphosphate (R01049, EC 2.7.6.1). Catalysed by ribose-phosphate pyrophosphokinase: Prps (135394697).
  Adenine <=> Deoxyadenosine. Deoxyadenosine + Orthophosphate <=> Adenine + 2-Deoxy-D-ribose 1-phosphate (R02557, EC 2.4.2.1). Catalysed by purine-nucleoside phosphorylase: 135378436.
  dAMP <=> Deoxyadenosine. dAMP + H2O <=> Deoxyadenosine + Orthophosphate (R02088, EC 3.1.3.5). Catalysed by 5'-nucleotidase: 135378466.
  Deoxyinosine <=> Hypoxanthine. Deoxyinosine + Orthophosphate <=> Hypoxanthine + 2-Deoxy-D-ribose 1-phosphate (R02748, EC 2.4.2.1). Catalysed by purine-nucleoside phosphorylase: 135378436.
  Adenosine <=> AMP. ATP + Adenosine <=> ADP + AMP (R00185, EC 2.7.1.20). Catalysed by adenosine kinase: Adk2 (135368774).
  Adenosine <=> Adenine. Adenosine + Orthophosphate <=> Adenine + alpha-D-Ribose 1-phosphate (R01561, EC 2.4.2.1). Catalysed by purine-nucleoside phosphorylase: 135378436.
  Xanthosine 5'-phosphate => Xanthosine. Xanthosine 5'-phosphate + H2O <=> Xanthosine + Orthophosphate (R02719, EC 3.1.3.5). Catalysed by 5'-nucleotidase: 135378466.
  Xanthosine <=> Xanthine. Xanthosine + Orthophosphate <=> Xanthine + alpha-D-Ribose 1-phosphate (R02297, EC 2.4.2.1). Catalysed by purine-nucleoside phosphorylase: 135378436.
  ATP => 3',5'-Cyclic AMP. ATP <=> 3',5'-Cyclic AMP + Diphosphate (R00089, EC 4.6.1.1). Catalysed by adenylate cyclase 5: 135366884.
  3',5'-Cyclic AMP => AMP. 3',5'-Cyclic AMP + H2O <=> AMP (R00191, EC 3.1.4.17). Catalysed by cGMP-dependent 3',5'-cyclic phosphodiesterase: 135394754.
  GMP => IMP. IMP + Ammonia + NADP+ <=> GMP + NADPH + H+ (R01134, EC 1.7.1.7). Catalysed by GMP reductase: 135377834.
  dGMP <=> Deoxyguanosine. dGMP + H2O <=> Deoxyguanosine + Orthophosphate (R01968, EC 3.1.3.5). Catalysed by 5'-nucleotidase: 135378466.
  dGMP <=> dGDP. ATP + dGMP <=> ADP + dGDP (R02090, EC 2.7.4.8). Catalysed by guanylate kinase: 135377496.
  N6-Succino-2-amino-2'-deoxyadenylate => dZMP. N6-Succino-2-amino-2'-deoxyadenylate <=> dZMP + Fumarate (R12851, EC 4.3.2.2). Catalysed by adenylosuccinate lyase: Adsl.
  dZMP => dZDP. dZMP + ATP <=> dZDP + ADP (R12852, EC 2.7.4.8). Catalysed by guanylate kinase: 135377496.
  dZDP => dZTP. dZDP + ATP <=> dZTP + ADP (R12853, EC 2.7.4.6). Catalysed by nucleoside-diphosphate kinase: 135393308.
  Deoxyguanosine <=> Guanine. Deoxyguanosine + Orthophosphate <=> Guanine + 2-Deoxy-D-ribose 1-phosphate (R01969, EC 2.4.2.1). Catalysed by purine-nucleoside phosphorylase: 135378436.
  GTP => 3',5'-Cyclic GMP. GTP <=> 3',5'-Cyclic GMP + Diphosphate (R00434, EC 4.6.1.1, 4.6.1.2). Catalysed by adenylate cyclase 5: 135366884; guanylate cyclase soluble subunit beta: Gycbeta100B (135394988).
  3',5'-Cyclic GMP => GMP. 3',5'-Cyclic GMP + H2O <=> GMP (R01234, EC 3.1.4.17). Catalysed by retinal rod rhodopsin-sensitive cGMP 3',5'-cyclic phosphodiesterase subunit delta: PrBP (135370554); cGMP-dependent 3',5'-cyclic phosphodiesterase: 135394754.
  IDP <=> ITP. ATP + IDP <=> ADP + ITP (R00722, EC 2.7.4.6). Catalysed by nucleoside-diphosphate kinase: 135393308.
  dIDP <=> dITP. ATP + dIDP <=> ADP + dITP (R03530, EC 2.7.4.6). Catalysed by nucleoside-diphosphate kinase: 135393308.

Modules complete in this genome
  De novo purine biosynthesis, PRPP + glutamine => IMP (M00048)
  Guanine ribonucleotide biosynthesis, IMP => GDP,GTP (M00050)
  Deoxyribonucleotide biosynthesis, ADP/GDP/CDP/UDP => dATP/dGTP/dCTP/dUTP (M00053)
  PRPP biosynthesis, ribose-5P => PRPP (M00005)
